One subsystem of EMBL GEMs Idiomarina sediminum DSM 21906, a genome-scale metabolic model of Idiomarina sediminum DSM 21906: 6 reactions and 7 genes.
The model file names no subsystems; reactions are grouped by the subsystem or pathway that their identifiers have in BiGG, VMH, KEGG or MetaCyc, so a group may be only a fragment of its pathway.

- L-Alanine <-> D-Alanine in the cytosol. Alanine racemase (EC 5.1.1.1), encoded by WP_026861309.1.
- L-Asparagine + H2O -> L-Aspartate + Ammonium in the periplasm. L-asparaginase (EC 3.5.1.38), encoded by WP_026862156.1.
- L-Asparagine + H2O -> L-Aspartate + Ammonium in the cytosol. L-asparaginase (EC 3.5.1.38), encoded by WP_026862156.1 or WP_026862293.1.
- L-Aspartate + ATP + L-Glutamine + H2O -> AMP + L-Asparagine + L-Glutamate + H+ + Diphosphate in the cytosol. Asparagine synthase (glutamine-hydrolysing) (EC 6.3.5.4), encoded by WP_026860248.1.
- 2-Oxoglutarate + L-Aspartate <-> L-Glutamate + Oxaloacetate in the cytosol. Aspartate transaminase (EC 2.6.1.1), encoded by WP_026860428.1 or WP_026861997.1.
- L-Aspartate + ATP + Ammonium -> AMP + L-Asparagine + H+ + Diphosphate in the cytosol. Asparagine synthetase (EC 6.3.1.1), encoded by WP_026861695.1.

Subsystem: Alanine and Aspartate Metabolism